One subsystem of EMBL GEMs Flavobacterium haoranii DSM 22807, a genome-scale metabolic model of Flavobacterium haoranii DSM 22807: 31 reactions and 15 genes.
The model file names no subsystems; reactions are grouped by the subsystem or pathway that their identifiers have in BiGG, VMH, KEGG or MetaCyc, so a group may be only a fragment of its pathway.

reaction | equation | compartment | EC | gene rule | PMID
Adenosine transport in via proton symport | Adenosine [extracellular space] + H+ [extracellular space] → Adenosine [cytosol] + H+ [cytosol] | several | - | WP_072783429.1 | -
L aspartate reversible transport via proton symport | L-Aspartate [extracellular space] + H+ [extracellular space] ⇌ L-Aspartate [cytosol] + H+ [cytosol] | several | - | WP_072781901.1 | -
Cadmium transport out via ABC system | ATP [cytosol] + Cadmium [cytosol] + H2O [cytosol] → ADP [cytosol] + H+ [cytosol] + Phosphate [cytosol] + Cadmium [extracellular space] | several | 3.6.3.46 | WP_072780918.1 | -
Cadminum transport out via antiport | Cadmium [cytosol] + H+ [extracellular space] + Potassium [extracellular space] → H+ [cytosol] + Potassium [cytosol] + Cadmium [extracellular space] | several | - | WP_072782319.1 | -
Oligo-cellulose (6) transport via ABC system | ATP [cytosol] + H2O [cytosol] + Cellulose (n=6 repeating units) [extracellular space] → ADP [cytosol] + H+ [cytosol] + Phosphate [cytosol] + Cellulose (n=6 repeating units) [cytosol] | several | - | - | -
Citrate transport in via Ni complex | Citrate [extracellular space] + H+ [extracellular space] + Nickel [extracellular space] → Citrate [cytosol] + H+ [cytosol] + Nickel [cytosol] | several | - | - | -
Cobalt (Co+2) transport via diffusion (extracellular to cytoplasm) | Co2+ [cytosol] ⇌ Co2+ [extracellular space] | several | - | WP_072783609.1 | -
Copper export via ATPase | ATP [cytosol] + Cu2+ [cytosol] + H2O [cytosol] → ADP [cytosol] + H+ [cytosol] + Phosphate [cytosol] + Cu2+ [extracellular space] | several | 3.6.3.4 | WP_072780889.1 or WP_072781342.1 or WP_072785294.1 | -
Cys Gly transport in via symport | Cys-Gly [extracellular space] + H+ [extracellular space] → Cys-Gly [cytosol] + H+ [cytosol] | several | - | - | -
Cytidine transport in via proton symport | Cytidine [extracellular space] + H+ [extracellular space] → Cytidine [cytosol] + H+ [cytosol] | several | - | WP_072783429.1 | -
Dodecanoate transport via proton symport | Dodecanoate (n-C12:0) [periplasm] + H+ [periplasm] → Dodecanoate (n-C12:0) [cytosol] + H+ [cytosol] | several | - | - | -
Iron (II) transport via ABC system | ATP [cytosol] + H2O [cytosol] + Fe2+ [extracellular space] → ADP [cytosol] + Fe2+ [cytosol] + H+ [cytosol] + Phosphate [cytosol] | several | - | WP_072782673.1 or WP_072784435.1 | -
Galactitol transport via PEP:Pyr PTS | Phosphoenolpyruvate [cytosol] + Galactitol [extracellular space] → Galactitol 1-phosphate [cytosol] + Pyruvate [cytosol] | several | - | - | -
L glutamate transport via proton symport  reversible | L-Glutamate [extracellular space] + H+ [extracellular space] ⇌ L-Glutamate [cytosol] + H+ [cytosol] | several | - | WP_072781901.1 | -
Na+/glutamate symport | L-Glutamate [extracellular space] + Sodium [extracellular space] → L-Glutamate [cytosol] + Sodium [cytosol] | several | - | WP_072781901.1 | -
Hexadecanoate transport via proton symport | H+ [periplasm] + Hexadecanoate (n-C16:0) [periplasm] → H+ [cytosol] + Hexadecanoate (n-C16:0) [cytosol] | several | - | WP_072780371.1 | -
Ydroxyphenylacetate transport in via proton symporter | H+ [extracellular space] + 4-Hydroxyphenylacetate [extracellular space] ⇌ H+ [cytosol] + 4-Hydroxyphenylacetate [cytosol] | several | - | - | -
Potassium transport via uniport (facilitated diffusion) | Potassium [extracellular space] → Potassium [cytosol] | several | - | WP_072785375.1 | -
Malate HNa lactate antiporter | L-Lactate [cytosol] + Sodium [cytosol] + 2 H+ [extracellular space] + L-Malate [extracellular space] → 2 H+ [cytosol] + L-Malate [cytosol] + L-Lactate [extracellular space] + Sodium [extracellular space] | several | - | WP_072785921.1 | -
Maltose transport via ABC system | ATP [cytosol] + H2O [cytosol] + Maltose [extracellular space] → ADP [cytosol] + H+ [cytosol] + Maltose [cytosol] + Phosphate [cytosol] | several | 3.6.3.19 | - | -
MALTHPabc | ATP [cytosol] + H2O [cytosol] + Maltoheptaose [extracellular space] → ADP [cytosol] + H+ [cytosol] + Maltoheptaose [cytosol] + Phosphate [cytosol] | several | - | - | -
MAN1P transport inout via proton symport | H+ [extracellular space] + D-Mannose 1-phosphate [extracellular space] ⇌ H+ [cytosol] + D-Mannose 1-phosphate [cytosol] | several | - | - | -
Magnesium transport in/out via permease (no H+) | Magnesium [extracellular space] → Magnesium [cytosol] | several | - | WP_072782725.1 or WP_072783609.1 | -
Nitrite transport in via proton symport, reversible | H+ [extracellular space] + Nitrite [extracellular space] ⇌ H+ [cytosol] + Nitrite [cytosol] | several | - | - | -
O-antigen unit (O5) translocase | H+ [periplasm] + Undecaprenyl diphosphate galactose-rhamnose-mannose-abequose-acetyl [cytosol] → H+ [cytosol] + Undecaprenyl diphosphate galactose-rhamnose-mannose-abequose-acetyl [periplasm] | several | - | - | -
O-antigen unit (O5) translocase | Undecaprenyl diphosphate galactose-rhamnose-mannose-abequose-acetyl [periplasm] → Undecaprenyl diphosphate galactose-rhamnose-mannose-abequose-acetyl [extracellular space] | several | - | - | -
Sulfate transport in via proton symport | H+ [extracellular space] + Sulfate [extracellular space] → H+ [cytosol] + Sulfate [cytosol] | several | - | WP_072785661.1 | -
Spermidine transport in via proton symport | H+ [periplasm] + Spermidine [periplasm] → H+ [cytosol] + Spermidine [cytosol] | several | - | - | -
Sulfur diffusion | Sulfur [extracellular space] ⇌ Sulfur [cytosol] | several | - | none (spontaneous) | -
Thymidine transport in via proton symport | H+ [extracellular space] + Thymidine [extracellular space] → H+ [cytosol] + Thymidine [cytosol] | several | - | WP_072783429.1 | -
Zinc transport out via antiport | Zinc [cytosol] + H+ [extracellular space] + Potassium [extracellular space] → H+ [cytosol] + Potassium [cytosol] + Zinc [extracellular space] | several | - | WP_072782319.1 | -

Subsystem: Transport